Organism: Homo sapiens

Predicted complexes listed under this subunit:
IGF2BP1, [this subunit] [hu.MAP2]
IGF2BP3, YBX3, IGF2BP1, [this subunit] [hu.MAP2]

Subunit: IGF2BP2